L-serine biosynthesis I

Organism: Arabidopsis thaliana Ler
Source: LerCyc enzyme list, placed on PMN pathways by enzyme name (computationally predicted pathway/genome database)

Steps:
1. 3-phospho-D-glycerate + NAD+ <=> H+ + 3-phosphooxypyruvate + NADH (EC 1.1.1.95; PGLYCDEHYDROG-RXN)
   enzyme: D-3-phosphoglycerate dehydrogenase, encoded by GENE-AXX17_AT1G18640, GENE-AXX17_AT4G39120, GENE-AXX17_AT3G20680
2. L-glutamate + 3-phosphooxypyruvate <=> O-phospho-L-serine + 2-oxoglutarate (EC 2.6.1.52; PSERTRANSAM-RXN)
   enzyme: 3-phosphoserine aminotransferase, encoded by GENE-AXX17_AT2G12910, GENE-AXX17_AT4G40680
3. O-phospho-L-serine + H2O => L-serine + phosphate (EC 3.1.3.3; RXN0-5114; location: periplasm (sensu Gram-negative Bacteria), cytosol)
   no enzyme is linked to this step in the database

Genes (5): GENE-AXX17_AT1G18640, GENE-AXX17_AT4G39120, GENE-AXX17_AT3G20680, GENE-AXX17_AT2G12910, GENE-AXX17_AT4G40680

Identifier: SERSYN-PWY
Pathway class: L-serine Biosynthesis
Linked pathways: 3-phospho-D-glycerate -> glycolysis I (from glucose 6-phosphate); L-serine -> L-tryptophan biosynthesis -> glycine biosynthesis I -> L-cysteine biosynthesis I; 3-phospho-D-glycerate -> Glycolysis
Evidence in the reference record: experimental

Summary (from the reference record of this pathway):
Serine biosynthesis in plants proceeds by two pathways, the so called phosphorylated pathway and the glycolate pathway. In the phosphorylated pathway (depicted here), serine is derived from 3-phosphoglycerate, an intermediate of glycolysis. This pathway also operates in bacteria, yeast, and animals. In the glycolate pathway, which is part of photorespiration (photorespiration), serine is derived from glycolate via glycine. The glycolate pathway dominates in the photosynthetic tissues. Most of the serine produced in this pathway continues with the photorespiration pathway and is returned to Calvin cycle via hydroxypyruvate and glycerate. The phosphorylated pathway is thought to contribute to serine biosynthesis in the dark and in non-photosynthetic tissues. Genes of the phosphorylated pathway are upregulated by high salinity, flood and cold. It indicates that the phosphorylated pathway is also important in supplying serine under environmental stresses.
